NAD(+) biosynthesis in Aureimonas phyllosphaerae

Class: Cofactor biosynthesis. Proteins placed by automatic annotation (unreviewed entries).

Sub-pathway: nicotinate D-ribonucleotide from nicotinate
Step 1 of 1: nicotinate phosphoribosyltransferase (EC 6.3.4.21). Genes: pncB (GGR05_002552, A0A7W6BQW2)
  5-phospho-alpha-D-ribose 1-diphosphate + nicotinate + ATP + H2O = nicotinate beta-D-ribonucleotide + ADP + phosphate + diphosphate [RHEA:36163]

Sub-pathway: deamido-NAD(+) from nicotinate D-ribonucleotide
Step 1 of 1: nicotinate-nucleotide adenylyltransferase (EC 2.7.7.18). Genes: nadD (GGR05_000197, A0A7W6BLI5)
  nicotinate beta-D-ribonucleotide + ATP + H(+) = deamido-NAD(+) + diphosphate [RHEA:22860]

Sub-pathway: NAD(+) from deamido-NAD(+) (L-Gln route)
Step 1 of 1: NAD(+) synthase (glutamine-hydrolyzing) (EC 6.3.5.1). Genes: nadE (GGR05_001320, A0A7W6FUM8)
  deamido-NAD(+) + L-glutamine + ATP + H2O = L-glutamate + AMP + diphosphate + NAD(+) + H(+) [RHEA:24384]

Sub-pathway: quinolinate from L-kynurenine
Step 2 of 3: kynureninase (EC 3.7.1.3). Genes: kynU (GGR05_001749, A0A7W6BVQ5)
  L-kynurenine + H2O = anthranilate + L-alanine + H(+) [RHEA:16813]
  3-hydroxy-L-kynurenine + H2O = 3-hydroxyanthranilate + L-alanine + H(+) [RHEA:25143]
